LPS lipid A biosynthesis in Xylanimonas oleitrophica

Class: Bacterial outer membrane biogenesis. Proteins placed by automatic annotation (unreviewed entries).

Member: UDP-N-acetylglucosamine diphosphorylase (EC 2.7.7.23); glucosamine-1-phosphate N-acetyltransferase (EC 2.3.1.157). Genes: glmU (DNL40_04830, A0A2W5WTP3)
  N-acetyl-alpha-D-glucosamine 1-phosphate + UTP + H(+) = UDP-N-acetyl-alpha-D-glucosamine + diphosphate [RHEA:13509]
  alpha-D-glucosamine 1-phosphate + acetyl-CoA = N-acetyl-alpha-D-glucosamine 1-phosphate + CoA + H(+) [RHEA:13725]
